One subsystem of EMBL GEMs Jeotgalibaca dankookensis EX 07, a genome-scale metabolic model of Jeotgalibaca dankookensis EX 07: 3 reactions and 2 genes.
The model file names no subsystems; reactions are grouped by the subsystem or pathway that their identifiers have in BiGG, VMH, KEGG or MetaCyc, so a group may be only a fragment of its pathway.

reaction | equation | compartment | EC | gene rule | PMID
Starch hydrolysis by alpha-1,4-amylase and alpha-1,6 pullulanase | 499 H2O + Starch n=1200 repeat units (300 repeat units amylose, 900 repeat units amylopectin, corresponds to potatoe starch) -> 100 D-Glucose + 100 Maltose + 300 Maltotriose | extracellular space | - | WP_062468142.1 and WP_062468155.1 | -
Amylose hydrolysis by alpha-1,4-amylase | 199 H2O + Amylose (n=300 repeat units, alpha-1,4-glc) -> 100 D-Glucose + 100 Maltose | extracellular space | - | WP_062468155.1 | -
Pullulane hydrolysis by alpha-1,6 pullulanase and ? | 399 H2O + Pullulan (n=1200 repeat units, alpha-1,4 and alph-1,6 bounds) -> 400 Maltotriose | extracellular space | - | WP_062468142.1 | -

Genes: WP_062468142.1, WP_062468155.1

Subsystem: Starch metabolism